Pathway: Sphingolipid metabolism - Exiguobacterium acetylicum
KEGG pathway eace00600
Organism: Exiguobacterium acetylicum (Prokaryotes > Bacteria > Bacilli > Exiguobacterium)
The steps and any description are KEGG's general ones. This genome's genes are matched to them by orthology.
Class: Metabolism > Lipid metabolism

Reactions:
Digalactosylceramide => Galactosylceramide. Digalactosylceramide + H2O <=> Galactosylceramide + D-Galactose (R04019, EC 3.2.1.22). Catalysed by alpha-galactosidase: KKI46_02190, KKI46_07290.
alpha-D-Galactosyl-(1->4)-beta-D-galactosyl-(1->4)-beta-D-glucosyl-(1<->1)-ceramide => Lactosylceramide. alpha-D-Galactosyl-(1->4)-beta-D-galactosyl-(1->4)-beta-D-glucosyl-(1<->1)-ceramide + H2O <=> D-Galactose + Lactosylceramide (R03618, EC 3.2.1.22). Catalysed by alpha-galactosidase: KKI46_02190, KKI46_07290.
